Butanoate metabolism - Mus pahari (shrew mouse)
KEGG pathway mpah00650
Organism: Mus pahari (shrew mouse) (Eukaryotes > Animals > Mammals > Rodents)
Projected from a reference pathway through KEGG orthologs, so not all of it need apply to this organism.
Class: Metabolism > Carbohydrate metabolism

GABA (gamma-Aminobutyrate) shunt (module M00027, complete in this genome)
(1) L-Glutamate => 4-Aminobutanoate. L-Glutamate <=> 4-Aminobutanoate + CO2 (R00261, EC 4.1.1.15). Catalysed by glutamate decarboxylase: 110326820, Gad1 (110317896), Gad2 (110318146).
(2) 4-Aminobutanoate <=> Succinate semialdehyde. 4-Aminobutanoate + 2-Oxoglutarate <=> Succinate semialdehyde + L-Glutamate (R01648, EC 2.6.1.19). Catalysed by 4-aminobutyrate aminotransferase / (S)-3-amino-2-methylpropionate transaminase: Abat (110329563).
(3) Succinate semialdehyde => Succinate. Succinate semialdehyde + NAD+ + H2O <=> Succinate + NADH + H+ (R00713, EC 1.2.1.24). Catalysed by succinate-semialdehyde dehydrogenase: Aldh5a1 (110333905).

Ketone body biosynthesis, acetyl-CoA => acetoacetate/3-hydroxybutyrate/acetone (module M00088, partly present)
(1) Acetyl-CoA <=> Acetoacetyl-CoA. 2 Acetyl-CoA <=> CoA + Acetoacetyl-CoA (R00238, EC 2.3.1.9). Catalysed by acetyl-CoA C-acetyltransferase: 110338406, 110338461, Acat1 (110327655).
(2) Acetoacetyl-CoA + Acetyl-CoA => (S)-3-Hydroxy-3-methylglutaryl-CoA. (S)-3-Hydroxy-3-methylglutaryl-CoA + CoA <=> Acetyl-CoA + H2O + Acetoacetyl-CoA (R01978, EC 2.3.3.10). Catalysed by hydroxymethylglutaryl-CoA synthase: Hmgcs2 (110320299), Hmgcs1 (110328741).
(3) (S)-3-Hydroxy-3-methylglutaryl-CoA => Acetoacetate + Acetyl-CoA. (S)-3-Hydroxy-3-methylglutaryl-CoA <=> Acetyl-CoA + Acetoacetate (R01360, EC 4.1.3.4). Catalysed by hydroxymethylglutaryl-CoA lyase: Hmgcl (110323291), Hmgcll1 (110327857).
(4) Acetoacetate <=> (R)-3-Hydroxybutanoate. (R)-3-Hydroxybutanoate + NAD+ <=> Acetoacetate + NADH + H+ (R01361, EC 1.1.1.30). Catalysed by 3-hydroxybutyrate dehydrogenase: Bdh1 (110329658).
(5) From the product of step 3: Acetoacetate => Acetone. Reaction R01366. No gene is listed for this step.

Further reactions
  Acetoacetate <=> Acetoacetyl-CoA. Succinyl-CoA + Acetoacetate <=> Succinate + Acetoacetyl-CoA (R00410, EC 2.8.3.5). Catalysed by 3-oxoacid CoA-transferase: Oxct1 (110328779), Oxct2 (110322868).
  Acetoacetate => Acetoacetyl-CoA. ATP + Acetoacetate + CoA <=> AMP + Diphosphate + Acetoacetyl-CoA (R01357, EC 6.2.1.16). Catalysed by acetoacetyl-CoA synthetase: Aacs (110339181).
  Butanoyl-CoA => Crotonoyl-CoA. Butanoyl-CoA + FAD <=> FADH2 + Crotonoyl-CoA (R01175, EC 1.3.8.1). Catalysed by butyryl-CoA dehydrogenase: Acads (110312894).
  Butanoic acid => Butanoyl-CoA. ATP + Butanoic acid + CoA <=> AMP + Diphosphate + Butanoyl-CoA (R01176, EC 6.2.1.2). Catalysed by medium-chain acyl-CoA synthetase: Acsm2b (110325118), Acsm5 (110323274), Acsm4 (110324507), Acsm3 (110316032); medium-chain acyl-CoA ligase / lipoate-activating enzyme: Acsm1 (110326344).
  Crotonoyl-CoA <=> (S)-3-Hydroxybutanoyl-CoA. (S)-3-Hydroxybutanoyl-CoA <=> Crotonoyl-CoA + H2O (R03026, EC 4.2.1.17). Catalysed by enoyl-CoA hydratase: Echs1 (110325026); enoyl-CoA hydratase / 3-hydroxyacyl-CoA dehydrogenase / 3,2-trans-enoyl-CoA isomerase: Ehhadh (110330110); enoyl-CoA hydratase / long-chain 3-hydroxyacyl-CoA dehydrogenase: Hadha (110324206).
  (S)-3-Hydroxybutanoyl-CoA <=> Acetoacetyl-CoA. (S)-3-Hydroxybutanoyl-CoA + NAD+ <=> Acetoacetyl-CoA + NADH + H+ (R01975, EC 1.1.1.35). Catalysed by 3-hydroxyacyl-CoA dehydrogenase: Hadh (110320141); enoyl-CoA hydratase / 3-hydroxyacyl-CoA dehydrogenase / 3,2-trans-enoyl-CoA isomerase: Ehhadh.
  2-Oxoglutarate => 2-Hydroxyglutarate. 2-Hydroxyglutarate + FAD <=> 2-Oxoglutarate + FADH2 (R03534, EC 1.1.99.2). Catalysed by 2-hydroxyglutarate dehydrogenase: L2hgdh (110324754).

Compounds on the reference map, across all species
Pyruvate; Acetyl-CoA; L-Glutamate; 2-Oxoglutarate; Succinate; Succinyl-CoA; Fumarate; Methanol; Butanoyl-CoA; Acetoacetate; Acetone; Succinate semialdehyde; Butanoic acid; Acetoacetyl-CoA; 4-Aminobutanoate; (S)-3-Hydroxy-3-methylglutaryl-CoA; (R)-Malate; Diacetyl; (R)-Acetoin; Crotonoyl-CoA; 4-Hydroxybutanoic acid; (R)-3-Hydroxybutanoate; (S)-3-Hydroxybutanoyl-CoA; Maleic acid; Butanal; (S)-Acetoin; Propan-2-ol; Vinylacetyl-CoA; Glutaconyl-1-CoA; Butanoylphosphate; 2-Hydroxyglutarate; (R,R)-Butane-2,3-diol; (S,S)-Butane-2,3-diol; 2-Hydroxyglutaryl-CoA; (R)-3-Hydroxybutanoyl-CoA; (R)-3-((R)-3-Hydroxybutanoyloxy)butanoate; (S)-2-Acetolactate; 1-Butanol; Poly-beta-hydroxybutyrate; 3-Butynoate; 3-Butyn-1-al; 3-Butyn-1-ol; 4-Hydroxybutyryl-CoA; Methyl acetate; meso-2,3-Butanediol; Propane; Butane

Modules complete in this genome
  GABA (gamma-Aminobutyrate) shunt (M00027)

Related pathways
  Glycolysis / Gluconeogenesis; Citrate cycle (TCA cycle); Alanine, aspartate and glutamate metabolism; Arginine and proline metabolism; Pyruvate metabolism; Vitamin B6 metabolism
